Organism: Helianthus annuus
Source: MapMan bin assignment (PLAZA 5.0)

Genes assigned to this bin (4):
HanXRQChr04g0103721, HanXRQChr04g0105841, HanXRQChr06g0181461, HanXRQChr08g0229051

MapMan bin: Protein homeostasis > ubiquitin-proteasome system > ubiquitin-fold protein conjugation > ubiquitin conjugation (ubiquitylation) > ubiquitin-activating E1 protein (UBA)
Identifier: 19.2.2.1.2
Parent bin: Protein homeostasis > ubiquitin-proteasome system > ubiquitin-fold protein conjugation > ubiquitin conjugation (ubiquitylation)
